L-tryptophan biosynthesis in Mycolicibacterium parafortuitum

Class: Amino-acid biosynthesis. Proteins placed by automatic annotation (unreviewed entries).

Sub-pathway: L-tryptophan from chorismate
Step 1 of 5: anthranilate synthase (EC 4.1.3.27). Genes: trpE (MPP7335_03690, A0A375YLS2)
  chorismate + L-glutamine = anthranilate + pyruvate + L-glutamate + H(+) [RHEA:21732]
Step 2 of 5: anthranilate phosphoribosyltransferase (EC 2.4.2.18). Genes: trpD (MPP7335_04522, A0A375YNN7)
  N-(5-phospho-beta-D-ribosyl)anthranilate + diphosphate = 5-phospho-alpha-D-ribose 1-diphosphate + anthranilate [RHEA:11768]
Step 3 of 5: phosphoribosylanthranilate isomerase (EC 5.3.1.24); 1-(5-phosphoribosyl)-5-[(5-phosphoribosylamino)methylideneamino]imidazole-4-carboxamide isomerase (EC 5.3.1.16). Genes: priA (MPP7335_03684, A0A375YL93)
  N-(5-phospho-beta-D-ribosyl)anthranilate = 1-(2-carboxyphenylamino)-1-deoxy-D-ribulose 5-phosphate [RHEA:21540]
  1-(5-phospho-beta-D-ribosyl)-5-[(5-phospho-beta-D-ribosylamino)methylideneamino]imidazole-4-carboxamide = 5-[(5-phospho-1-deoxy-D-ribulos-1-ylimino)methylamino]-1-(5-phospho-beta-D-ribosyl)imidazole-4-carboxamide [RHEA:15469]
Step 4 of 5: indole-3-glycerol-phosphate synthase (EC 4.1.1.48). Genes: trpC (MPP7335_03692, A0A375YLB7)
  1-(2-carboxyphenylamino)-1-deoxy-D-ribulose 5-phosphate + H(+) = (1S,2R)-1-C-(indol-3-yl)glycerol 3-phosphate + CO2 + H2O [RHEA:23476]
Step 5 of 5: tryptophan synthase (EC 4.2.1.20). Genes: trpA (MPP7335_03694, A0A375YLA3), trpB (MPP7335_03693, A0A375YLA6), MPP7335_03841 (A0A375YLZ9)
  (1S,2R)-1-C-(indol-3-yl)glycerol 3-phosphate + L-serine = D-glyceraldehyde 3-phosphate + L-tryptophan + H2O [RHEA:10532]
